One subsystem of 8128 (GEMsforTrophicLevels), a genome-scale metabolic model of Oreochromis niloticus: 59 reactions and 39 genes.

1. Linoleoyl Coenzyme A, Ferrocytochrome B5:Oxygen Oxidoreductase (6, 7 Cis-Dehydrogenating), EC 1.14.19.3
   H+ + linoleoyl-CoA + NADPH + O2 → gamma-linolenoyl-CoA + 2 H2O + NADP+  (cytosol)
   Genes: LOC100700077

2. HMR_2371, EC 2.3.1.199
   gamma-linolenoyl-CoA + H+ + malonyl-CoA → 3-oxo-dihomo-gamma-linolenoyl-CoA + CO2 + CoA  (cytosol)
   Genes: elovl6 or elovl1b or elovl6l or elovl4a or elovl5 or elovl1a or elovl7a or LOC100695278 or LOC100697613
   Evidence: PMID 10970790

3. HMR 2374
   3-oxo-dihomo-gamma-linolenoyl-CoA + H+ + NADPH → 3(S)-hydroxy-dihomo-gamma-linolenoyl-CoA + NADP+  (cytosol)

4. HMR 2376
   3(S)-hydroxy-dihomo-gamma-linolenoyl-CoA → H2O + trans-2-cis,cis,cis-8,11,14-eicosatetraenoyl-CoA  (cytosol)

5. HMR_2378, EC 1.3.1.93
   H+ + NADPH + trans-2-cis,cis,cis-8,11,14-eicosatetraenoyl-CoA → dihomo-gamma-linolenoyl-CoA + NADP+  (cytosol)
   Genes: tecra or tecrb
   Evidence: PMID 10970790

6. HMR 2380, EC 1.14.19.-
   dihomo-gamma-linolenoyl-CoA + H+ + NADPH + O2 → arachidonyl-CoA + 2 H2O + NADP+  (cytosol)
   Genes: LOC100700077

7. HMR_2383, EC 2.3.1.199
   arachidonyl-CoA + H+ + malonyl-CoA → 3-oxo-docosa-7,10,13,16-all-cis-tetraenoyl-CoA + CO2 + CoA  (cytosol)
   Genes: elovl6 or elovl1b or elovl6l or elovl4a or elovl5 or elovl1a or elovl7a or LOC100695278 or LOC100697613
   Evidence: PMID 10970790

8. HMR_2387, EC 1.1.1.330
   3-oxo-docosa-7,10,13,16-all-cis-tetraenoyl-CoA + H+ + NADPH → 3(S)-hydroxy-docosa-7,10,13,16-all-cis-tetraenoyl-CoA + NADP+  (cytosol)
   Genes: hsd17b12a or hsd17b12b
   Evidence: PMID 10970790

9. HMR_2389, EC 4.2.1.134
   3(S)-hydroxy-docosa-7,10,13,16-all-cis-tetraenoyl-CoA → (2E,7Z,10Z,13Z,16Z)-docosapentaenoyl-CoA + H2O  (cytosol)
   Genes: hacd1 or LOC100702753 or hacd3 or higd2a or hacd2
   Evidence: PMID 10970790

10. HMR 2391
   (2E,7Z,10Z,13Z,16Z)-docosapentaenoyl-CoA + H+ + NADPH → (7Z,10Z,13Z,16Z)-docosatetraenoyl-CoA + NADP+  (cytosol)

11. HMR 2393
   (7Z,10Z,13Z,16Z)-docosatetraenoyl-CoA + H+ + NADPH + O2 → (4Z,7Z,10Z,13Z,16Z)-docosapentaenoyl-CoA + 2 H2O + NADP+  (cytosol)

12. Very-Long-Chain 3-Oxoacyl Coenzyme A Synthase, EC 2.3.1.199
   (7Z,10Z,13Z,16Z)-docosatetraenoyl-CoA + H+ + malonyl-CoA → 3-oxo-tetracosa-9,12,15,18-all-cis-tetraenoyl-CoA + CO2 + CoA  (cytosol)
   Genes: elovl6 or elovl1b or elovl6l or elovl4a or elovl5 or elovl1a or elovl7a or LOC100695278 or LOC100697613

13. HMR_2397, EC 1.1.1.330
   3-oxo-tetracosa-9,12,15,18-all-cis-tetraenoyl-CoA + H+ + NADPH → 3(S)-hydroxy-tetracosa-12,15,18,21-all-cis-tetraenoyl-CoA + NADP+  (cytosol)
   Genes: hsd17b12a or hsd17b12b
   Evidence: PMID 10970790

14. HMR_2399, EC 4.2.1.134
   3(S)-hydroxy-tetracosa-12,15,18,21-all-cis-tetraenoyl-CoA → 2-trans-9,12,15,18-all-cis-tetracosapentaenoyl-CoA + H2O  (cytosol)
   Genes: hacd1 or LOC100702753 or hacd3 or higd2a or hacd2
   Evidence: PMID 10970790

15. HMR_2401, EC 1.3.1.93
   2-trans-9,12,15,18-all-cis-tetracosapentaenoyl-CoA + H+ + NADPH → (9Z,12Z,15Z,18Z)-tetracosatetraenoyl-CoA + NADP+  (cytosol)
   Genes: tecra or tecrb
   Evidence: PMID 10970790

16. HMR 2403
   (9Z,12Z,15Z,18Z)-tetracosatetraenoyl-CoA + H+ + NADPH + O2 → (6Z,9Z,12Z,15Z,18Z)-tetracosapentaenoyl-CoA + 2 H2O + NADP+  (cytosol)

17. HMR_2415, EC 2.3.1.199
   dihomo-gamma-linolenoyl-CoA + H+ + malonyl-CoA → 3-oxo-docosa-cis,cis,cis-10,13,16-trienoyl-CoA + CO2 + CoA  (cytosol)
   Genes: elovl6 or elovl1b or elovl6l or elovl4a or elovl5 or elovl1a or elovl7a or LOC100695278 or LOC100697613
   Evidence: PMID 10970790

18. HMR_2417, EC 1.1.1.330
   3-oxo-docosa-cis,cis,cis-10,13,16-trienoyl-CoA + H+ + NADPH → 3(S)-hydroxy-10,13,16-all-cis-docosatrienoyl-CoA + NADP+  (cytosol)
   Genes: hsd17b12a or hsd17b12b
   Evidence: PMID 10970790

19. HMR_2419, EC 4.2.1.134
   3(S)-hydroxy-10,13,16-all-cis-docosatrienoyl-CoA → H2O + trans,cis,cis,cis-2,10,13,16-docosatetraenoyl-CoA  (cytosol)
   Genes: hacd1 or LOC100702753 or hacd3 or higd2a or hacd2
   Evidence: PMID 10970790

20. HMR_2421, EC 1.3.1.93
   H+ + NADPH + trans,cis,cis,cis-2,10,13,16-docosatetraenoyl-CoA → 10,13,16-docosatrienoyl-CoA + NADP+  (cytosol)
   Genes: tecra or tecrb
   Evidence: PMID 10970790

21. HMR_2408, EC 1.3.3.6
   (6Z,9Z,12Z,15Z,18Z)-tetracosapentaenoyl-CoA + O2 → H2O2 + trans-2-all-cis-6,9,12,15,18-tetracosahexaenoyl-CoA  (peroxisome)
   Genes: acox3 or acox1
   Evidence: PMID 11734209

22. HMR_2409, EC 4.2.1.17
   H2O + trans-2-all-cis-6,9,12,15,18-tetracosahexaenoyl-CoA → 3(S)-hydroxy-tetracosa-6,9,12,15,18-all-cis-pentaenoyl-CoA  (peroxisome)
   Genes: (hadhab or hadhaa) and eci2 and eci1 and ehhadh
   Evidence: PMID 11734209

23. HMR_2410, EC 1.1.1.35, 1.1.1.211
   3(S)-hydroxy-tetracosa-6,9,12,15,18-all-cis-pentaenoyl-CoA + NAD+ → 3-oxo-all-cis-6,9,12,15,18-tetracosapentaenoyl-CoA + H+ + NADH  (peroxisome)
   Genes: hsd17b4 and ehhadh
   Evidence: PMID 11734209

24. HMR_2411, EC 2.3.1.16
   3-oxo-all-cis-6,9,12,15,18-tetracosapentaenoyl-CoA + CoA → (4Z,7Z,10Z,13Z,16Z)-docosapentaenoyl-CoA + acetyl-CoA  (peroxisome)
   Genes: myo5b
   Evidence: PMID 11734209

25. HMR_3469, EC 2.3.1.16
   (4Z,7Z,10Z)-hexadecatrienoyl-CoA + acetyl-CoA ⇌ 3-oxo-(6Z,9Z,12Z)-octadecatrienoyl-CoA + CoA  (peroxisome)
   Genes: myo5b
   Evidence: PMID 10407780, 7775433

26. HMR_3468, EC 1.1.1.35, 1.1.1.211
   3(S)-hydroxy-(6Z,9Z,12Z)-octadecatrienoyl-CoA + NAD+ ⇌ 3-oxo-(6Z,9Z,12Z)-octadecatrienoyl-CoA + H+ + NADH  (peroxisome)
   Genes: hsd17b4 and ehhadh
   Evidence: PMID 10407780, 7775433

27. HMR_2423, EC 2.3.1.199
   H+ + linoleoyl-CoA + malonyl-CoA → 3-oxoeicosa-cis,cis-11,14-dienoyl-CoA + CO2 + CoA  (cytosol)
   Genes: elovl6 or elovl1b or elovl6l or elovl4a or elovl5 or elovl1a or elovl7a or LOC100695278 or LOC100697613
   Evidence: PMID 10970790

28. HMR_2426, EC 1.1.1.330
   3-oxoeicosa-cis,cis-11,14-dienoyl-CoA + H+ + NADPH → (3S)-hydroxy-eicosa-cis,cis-11,14-dienoyl-CoA + NADP+  (cytosol)
   Genes: hsd17b12a or hsd17b12b
   Evidence: PMID 10970790

29. HMR_2428, EC 4.2.1.134
   (3S)-hydroxy-eicosa-cis,cis-11,14-dienoyl-CoA → H2O + trans,cis,cis-2,11,14-eicosatrienoyl-CoA  (cytosol)
   Genes: hacd1 or LOC100702753 or hacd3 or higd2a or hacd2
   Evidence: PMID 10970790

30. HMR_2430, EC 1.3.1.93
   H+ + NADPH + trans,cis,cis-2,11,14-eicosatrienoyl-CoA → (11Z,14Z)-eicosadienoyl-CoA + NADP+  (cytosol)
   Genes: tecra or tecrb
   Evidence: PMID 10970790

31. Very-Long-Chain 3-Oxoacyl Coenzyme A Synthase, EC 2.3.1.199
   (11Z,14Z)-eicosadienoyl-CoA + H+ + malonyl-CoA → 3-oxodocasa-cis,cis-13,16-dienoyl-CoA + CO2 + CoA  (cytosol)
   Genes: elovl6 or elovl1b or elovl6l or elovl4a or elovl5 or elovl1a or elovl7a or LOC100695278 or LOC100697613
   Evidence: PMID 10970790

32. Very-Long-Chain 3-Oxoacyl Coenzyme A Reductase, EC 1.1.1.330
   3-oxodocasa-cis,cis-13,16-dienoyl-CoA + H+ + NADPH → (3S)-hydroxy-docasa-cis,cis-13,16-dienoyl-CoA + NADP+  (cytosol)
   Genes: hsd17b12a or hsd17b12b
   Evidence: PMID 10970790

33. Very-Long-Chain (3R)-3-Hydroxyacyl Coenzyme A Dehydratase, EC 4.2.1.134
   (3S)-hydroxy-docasa-cis,cis-13,16-dienoyl-CoA → H2O + trans,cis,cis-2,13,16-docasatrienoyl-CoA  (cytosol)
   Genes: hacd1 or LOC100702753 or hacd3 or higd2a or hacd2
   Evidence: PMID 10970790

34. Very-Long-Chain Enoyl Coenzyme A Reductase, EC 1.3.1.93
   H+ + NADPH + trans,cis,cis-2,13,16-docasatrienoyl-CoA → (13Z,16Z)-docosadienoyl-CoA + NADP+  (cytosol)
   Genes: tecra or tecrb
   Evidence: PMID 10970790

35. HMR_3444, EC 1.3.8.7, 1.3.8.8, 1.3.8.9, 1.3.99.-
   arachidonyl-CoA + FAD → 2-trans-cis,cis,cis,cis-4,8,11,14-eicosapentaenoyl-CoA + FADH2  (mitochondria)
   Genes: acad9 or acadvl or LOC100698696 or acadm
   Evidence: PMID 10407780, 7775433

36. HMR_3445, EC 5.3.3.8
   2-trans-cis,cis,cis,cis-4,8,11,14-eicosapentaenoyl-CoA → trans-3-cis-5,8,11,14-eicosapentaenoyl-CoA  (mitochondria)
   Genes: eci2 or eci1
   Evidence: PMID 7775433, 10407780

37. 2, 4-Dienoyl Coenzyme A Reductase (NADPH), EC 1.3.1.34
   2-trans-cis,cis,cis,cis-4,8,11,14-eicosapentaenoyl-CoA + H+ + NADPH → NADP+ + trans-3-cis-8,11,14-eicosatetraenoyl-CoA  (mitochondria)
   Genes: decr1 or decr2
   Evidence: PMID 10407780, 7775433

38. Dodecenoyl Coenzyme A Isomerase, EC 5.3.3.8, 5.3.3.-
   trans-3-cis-8,11,14-eicosatetraenoyl-CoA → trans-2-cis,cis,cis-8,11,14-eicosatetraenoyl-CoA  (mitochondria)
   Genes: eci2 or eci1 or ENSONIG00000035109
   Evidence: PMID 10407780, 7775433

39. Enoyl Coenzyme A Hydratase, EC 4.2.1.17
   H2O + trans-2-cis,cis,cis-8,11,14-eicosatetraenoyl-CoA → 3(S)-hydroxy-dihomo-gamma-linolenoyl-CoA  (mitochondria)
   Genes: (hadhab or hadhaa) and echs1 and ehhadh
   Evidence: PMID 7775433, 10407780, 10970790

40. 3-Hydroxyacyl Coenzyme A Dehydrogenase, EC 1.1.1.35, 1.1.1.211
   3(S)-hydroxy-dihomo-gamma-linolenoyl-CoA + NAD+ → 3-oxo-dihomo-gamma-linolenoyl-CoA + H+ + NADH  (mitochondria)
   Genes: (hadhab or hadhaa) and hsd17b10
   Evidence: PMID 7775433, 10407780, 10970790

41. Medium-Chain Acyl Coenzyme A Dehydrogenase, EC 1.3.8.7, 1.3.8.8, 1.3.8.9, 1.3.99.-
   dihomo-gamma-linolenoyl-CoA + FAD → FADH2 + trans-2-cis,cis,cis-8,11,14-eicosatetraenoyl-CoA  (mitochondria)
   Genes: acad9 or acadvl or LOC100698696 or acadm

42. Medium-Chain Acyl Coenzyme A Dehydrogenase, EC 1.3.8.7, 1.3.8.8, 1.3.8.9, 1.3.99.-
   FAD + gamma-linolenoyl-CoA → (2E,6Z,9Z,12Z)-octadecatetraenoyl-CoA + FADH2  (mitochondria)
   Genes: acad9 or acadvl or LOC100698696 or acadm
   Evidence: PMID 10407780, 7775433

43. Enoyl Coenzyme A Hydratase, EC 4.2.1.17
   (2E,6Z,9Z,12Z)-octadecatetraenoyl-CoA + H2O → 3(S)-hydroxy-(6Z,9Z,12Z)-octadecatrienoyl-CoA  (mitochondria)
   Genes: (hadhab or hadhaa) and echs1 and ehhadh
   Evidence: PMID 10407780, 7775433

44. 3-Hydroxyacyl Coenzyme A Dehydrogenase, EC 1.1.1.35, 1.1.1.211
   3(S)-hydroxy-(6Z,9Z,12Z)-octadecatrienoyl-CoA + NAD+ ⇌ 3-oxo-(6Z,9Z,12Z)-octadecatrienoyl-CoA + H+ + NADH  (mitochondria)
   Genes: (hadhab or hadhaa) and hsd17b10
   Evidence: PMID 10407780, 7775433

45. Acetyl Coenzyme A C-Acyltransferase, EC 2.3.1.16, 1.1.1.211
   (4Z,7Z,10Z)-hexadecatrienoyl-CoA + acetyl-CoA ⇌ 3-oxo-(6Z,9Z,12Z)-octadecatrienoyl-CoA + CoA  (mitochondria)
   Genes: (hadhab or hadhaa) and hadhb and acaa2
   Evidence: PMID 10407780, 7775433

46. Medium-Chain Acyl Coenzyme A Dehydrogenase, EC 1.3.8.7, 1.3.8.8, 1.3.8.9, 1.3.99.-
   (4Z,7Z,10Z)-hexadecatrienoyl-CoA + O2 → (2E,4Z,7Z,10Z)-hexadecatetraenoyl-CoA + H2O2  (mitochondria)
   Genes: acad9 or acadvl or LOC100698696 or acadm
   Evidence: PMID 10407780, 7775433

47. 2, 4-Dienoyl Coenzyme A Reductase (NADPH), EC 1.3.1.34
   (2E,4Z,7Z,10Z)-hexadecatetraenoyl-CoA + H+ + NADPH ⇌ (3Z,7Z,10Z)-hexadecatrienoyl-CoA + NADP+  (mitochondria)
   Genes: decr1 or decr2
   Evidence: PMID 10407780, 7775433

48. HMR_3458, EC 5.3.3.8
   (3Z,7Z,10Z)-hexadecatrienoyl-CoA → trans,cis,cis-2,7,10-hexadecatrienoyl-CoA  (mitochondria)
   Genes: eci2 or eci1
   Evidence: PMID 10407780, 7775433

49. HMR_3459, EC 1.3.3.6
   arachidonyl-CoA + O2 → 2-trans-cis,cis,cis,cis-4,8,11,14-eicosapentaenoyl-CoA + H2O2  (peroxisome)
   Genes: acox3 or acox1
   Evidence: PMID 10407780, 7775433

50. HMR_3460, EC 5.3.3.8
   2-trans-cis,cis,cis,cis-4,8,11,14-eicosapentaenoyl-CoA → trans-3-cis-5,8,11,14-eicosapentaenoyl-CoA  (peroxisome)
   Genes: (hadhab or hadhaa) and eci2 and eci1 and ehhadh
   Evidence: PMID 7775433, 10407780

51. HMR_3461, EC 1.3.1.34
   2-trans-cis,cis,cis,cis-4,8,11,14-eicosapentaenoyl-CoA + H+ + NADPH → NADP+ + trans-3-cis-8,11,14-eicosatetraenoyl-CoA  (peroxisome)
   Genes: decr1 or decr2
   Evidence: PMID 10407780, 7775433

52. HMR_3462, EC 5.3.3.8
   trans-3-cis-8,11,14-eicosatetraenoyl-CoA → trans-2-cis,cis,cis-8,11,14-eicosatetraenoyl-CoA  (peroxisome)
   Genes: (hadhab or hadhaa) and eci2 and eci1 and ehhadh
   Evidence: PMID 10407780, 7775433

53. HMR_3463, EC 4.2.1.17
   H2O + trans-2-cis,cis,cis-8,11,14-eicosatetraenoyl-CoA → 3(S)-hydroxy-dihomo-gamma-linolenoyl-CoA  (peroxisome)
   Genes: (hadhab or hadhaa) and eci2 and eci1 and ehhadh
   Evidence: PMID 7775433, 10407780, 10970790

54. HMR_3464, EC 1.1.1.35, 1.1.1.211
   3(S)-hydroxy-dihomo-gamma-linolenoyl-CoA + NAD+ → 3-oxo-dihomo-gamma-linolenoyl-CoA + H+ + NADH  (peroxisome)
   Genes: hsd17b4 and ehhadh
   Evidence: PMID 7775433, 10407780, 10970790

55. HMR_3466, EC 1.3.3.6
   gamma-linolenoyl-CoA + O2 → (2E,6Z,9Z,12Z)-octadecatetraenoyl-CoA + H2O2  (peroxisome)
   Genes: acox3 or acox1
   Evidence: PMID 10407780, 7775433

56. HMR_3467, EC 4.2.1.17
   (2E,6Z,9Z,12Z)-octadecatetraenoyl-CoA + H2O → 3(S)-hydroxy-(6Z,9Z,12Z)-octadecatrienoyl-CoA  (peroxisome)
   Genes: (hadhab or hadhaa) and eci2 and eci1 and ehhadh
   Evidence: PMID 10407780, 7775433

57. HMR_3470, EC 1.3.3.6
   (4Z,7Z,10Z)-hexadecatrienoyl-CoA + O2 → (2E,4Z,7Z,10Z)-hexadecatetraenoyl-CoA + H2O2  (peroxisome)
   Genes: acox3 or acox1
   Evidence: PMID 10407780, 7775433

58. HMR_3471, EC 1.3.1.34
   (2E,4Z,7Z,10Z)-hexadecatetraenoyl-CoA + H+ + NADPH ⇌ (3Z,7Z,10Z)-hexadecatrienoyl-CoA + NADP+  (peroxisome)
   Genes: decr1 or decr2
   Evidence: PMID 10407780, 7775433

59. HMR_3472, EC 5.3.3.8
   (3Z,7Z,10Z)-hexadecatrienoyl-CoA → trans,cis,cis-2,7,10-hexadecatrienoyl-CoA  (peroxisome)
   Genes: (hadhab or hadhaa) and eci2 and eci1 and ehhadh
   Evidence: PMID 10407780, 7775433

Genes: LOC100700077, elovl6, elovl1b, elovl6l, elovl4a, elovl5, elovl1a, elovl7a, LOC100695278, LOC100697613, tecra, tecrb, hsd17b12a, hsd17b12b, hacd1, LOC100702753, hacd3, higd2a, hacd2, acox3, acox1, hadhab, hadhaa, eci2, eci1, ehhadh, hsd17b4, myo5b, acad9, acadvl, LOC100698696, acadm, decr1, decr2, ENSONIG00000035109, echs1, hsd17b10, hadhb, acaa2

Subsystem: Omega-6 fatty acid metabolism